Organism: Populus alba x Populus glandulosa

Receptors in cell-cell communication lists:
- Pag.A09G001417.1.v3.1: listed by PlantPhoneDB; from orthologs
- Pag.B09G001481.1.v3.1: listed by PlantPhoneDB; from orthologs

Ligand: Pag.A05G000605.1.v3.1